NAD de novo biosynthesis I (from aspartate)

Organism: Brassica oleracea var. oleracea
Source: Boleracea_oleraceaCyc enzyme list, placed on PMN pathways by enzyme name (computationally predicted pathway/genome database)

Identifier: PYRIDNUCSYN-PWY
Synonyms: nicotinamide adenine dinucleotide biosynthesis
Pathway class: NAD Biosynthesis
Evidence in the reference record: experimental

Summary (from the reference record of this pathway):
General background Nicotinamide adenine dinucleotide (NAD) and its phosphorylated derivative, nicotinamide adenine dinucleotide phosphate (NADP) are two of the most important coenzymes in redox reactions in the cell. Generally, NAD is involved in catabolic reactions, while NADP is involved in anabolic reactions. Because of the positive charge on the nitrogen atom in the nicotinamide ring, the oxidized forms of these compounds are often depicted as NAD+ and NADP+, respectively. Most oxidation reactions in cells are accomplished by the removal of hydrogen atoms. In reactions where NAD or NADP participate, two hydrogen atoms are typically removed from the substrate. During the reduction of NAD+ (or NADP+) the molecule acquires two electrons and one proton, while the second proton is released into the medium. Thus a typical reaction involving NAD is in the form: NAD+ + 2H -> NADH + H+ Additional roles for NAD in the cell have been suggested, including involvement in transcriptional regulation, longevity, and age-associated diseases. In yeast, it has been shown that NAD affects longevity and transcriptional silencing through the regulation of the Sir2p family of NAD-dependent deacetylases [PMID 12648681, 14724176]. NAD is synthesized via two major pathway families in both prokaryotic and eukaryotic systems; the de novo pathway, and the salvage pathway. About this pathway As a general rule, most prokaryotes utilize the aspartate de novo pathway, in which the nicotinate moiety of NAD is synthesized from aspartate [PMID 11153263], while in eukaryotes, the de novo pathway starts with tryptophan [PMID 12062417] (NAD de novo biosynthesis II (from tryptophan)). The first attempt to elucidate a procaryotic pathway to NAD was reported by Ortega and Brown in 1960 [PMID 13731310]. They implicated (incorrectly) glycerol and a dicarboxylic acid as precursors in the synthesis of the pyridine ring of NAD in E. coli. Subsequent work by Chandler et al. [PMID 4321550] established that L-aspartate is the dicarboxylic acid precursor. Suzuki et al., in 1973, established that the three carbon precursor is dihydroxyacetone phosphate (DHAP) and not glycerol [PMID 4351074]. In addition, Andreoli et al demonstrated that quinolinate was a key intermediate in this pathway [PMID 14013029]. Eventually it became clear that quinolinate is indeed a precursor, not only in this pathway, but in all known NAD biosynthetic pathways. In plants: In plants current evidence strongly supports the NAD biosynthetic route from L-aspartate. However, the finding of gene homologs encoding enzymes of the early steps in the kynurenine pathway (NAD de novo biosynthesis II (from tryptophan) in the genome sequence of rice (Oryza sativa) does not rule out this pathway in monocotyledones and remains to be further investigated [PMID 16698895] [PMID 14977569]. The genome of the dicotyledonous plant Arabidopsis thaliana contains homologs to all genes that encode enzymatic steps in the corresponding bacterial pathway (this pathway). Many of those homologous sequences are found in cDNA databases [PMID 14593172] which indicates their transcription and functional role as protein encoding genes. The first reaction is the conversion of L-aspartate to iminoaspartate catalyzed by the L-aspartate oxidase (AO). This enzyme has been partially purified from cotton [PMID 6338879]. The cDNA has also been isolated from Arabidopsis thaliana and its molecular function confirmed through functional complementation of L-aspartate oxidase deficient E. coli mutants (nadB-) [PMID 16698895]. It should be pointed out that the catalyzed reaction differs from the enzyme of the same name, assigned to EC 1.4.3.16, which deaminates L-aspartate forming oxaloacetate and NH3. Comparable to the L-aspartate oxidase of Arabidopsis thaliana the quinolinate synthase (QS) of this plant has been identified using a genomic approach. It could be demonstrated that the recombinant protein complemented quinolinate synthase deficient E. coli mutants (nadA-) as well as the embryo-lethal phenotype of the homozygous allele in Arabidopsis [PMID 16698895]. The third reaction in the early steps of NAD biosynthesis from L-aspartate is catalyzed by quinolinate phosphoribosyltransferase (QPRtase) which has been isolated and characterized from different plants [PMID 4422841] [PMID 11198422] [PMID 16698895]. The enzyme catalyzes the formation of nicotinate mononucleotide (NaMN) the first intermediate that is also a component of the NAD recycling cycle [PMID 16714307]. The activity of the last two enzymes of the pathway, nicotinic-acid mononucleotide adenylyltransferase (NaMN-AT) and NAD synthase (NAD-S) has been determined in tobacco. For Arabidopsis thaliana those enzymes have been shown to exist as homologs in the genome, each of them encoded by a single gene [PMID 16698895] [PMID 14977569] but their biochemical function remains to be confirmed.

Reaction steps:
1. L-aspartate + dioxygen => H+ + 2-iminosuccinate + hydrogen peroxide (EC 1.4.3.16; L-ASPARTATE-OXID-RXN)
   enzyme: L-aspartate oxidase, encoded by Bo9g165660
2. 2-iminosuccinate + glycerone phosphate => quinolinate + 2 H2O + phosphate (EC 2.5.1.72; QUINOLINATE-SYNTHA-RXN)
   enzyme: quinolinate synthase, encoded by Bo9g096980
3. 5-phospho-α-D-ribose 1-diphosphate + quinolinate + 2 H+ => β-nicotinate D-ribonucleotide + diphosphate + CO2 (EC 2.4.2.19; QUINOPRIBOTRANS-RXN)
   enzyme: quinolinate phosphoribosyltransferase (decarboxylating), encoded by Bo2g134120
4. β-nicotinate D-ribonucleotide + ATP + H+ => nicotinate adenine dinucleotide + diphosphate (EC 2.7.7.18; NICONUCADENYLYLTRAN-RXN)
   enzyme: nicotinate-mononucleotide adenylyltransferase, encoded by Bo9g121040, Bo3g021350
5. ammonium + ATP + nicotinate adenine dinucleotide => H+ + AMP + diphosphate + NAD+ (EC 6.3.1.5; NAD-SYNTH-NH3-RXN)
   no enzyme is linked to this step in the database
6. ATP + nicotinate adenine dinucleotide + L-glutamine + H2O => H+ + L-glutamate + AMP + diphosphate + NAD+ (EC 6.3.5.1; NAD-SYNTH-GLN-RXN)
   enzyme: NAD+ synthetase, glutamine dependent, encoded by Bo3g184680, Bo6g033210
   follows step 4

Genes (7): Bo9g165660, Bo9g096980, Bo2g134120, Bo9g121040, Bo3g021350, Bo3g184680, Bo6g033210
